A KEGG organism pathway
Organism: Corynebacterium sp. SCR221107 (Prokaryotes > Bacteria > Actinomycetota > Corynebacterium)
Derived from the reference map by orthology, which does not show that the pathway is active here.

## Reaction sequence 1
1) D-Fructose 6-phosphate <=> D-Mannose 6-phosphate. D-Mannose 6-phosphate <=> D-Fructose 6-phosphate (R00772, EC 5.3.1.8). Catalysed by mannose-6-phosphate isomerase: manA (PAB09_03135).
2) D-Mannose 6-phosphate <=> D-Mannose 1-phosphate (R01818, EC 5.4.2.8). Catalysed by phosphomannomutase: PAB09_02965, PAB09_03125.
3) D-Mannose 1-phosphate => GDP-mannose. GTP + D-Mannose 1-phosphate <=> Diphosphate + GDP-mannose (R00885, EC 2.7.7.13). Catalysed by mannose-1-phosphate guanylyltransferase: PAB09_03105.

## Further reactions
- D-Fructose => D-Fructose 6-phosphate. ATP + D-Fructose <=> ADP + D-Fructose 6-phosphate (R00760, EC 2.7.1.4). Catalysed by fructokinase: PAB09_11035.
- D-Fructose 6-phosphate => D-Fructose 1,6-bisphosphate. ATP + D-Fructose 6-phosphate <=> ADP + D-Fructose 1,6-bisphosphate (R00756, EC 2.7.1.11). Catalysed by ATP-dependent phosphofructokinase / diphosphate-dependent phosphofructokinase: PAB09_05950.
- D-Fructose 1,6-bisphosphate => D-Fructose 6-phosphate. D-Fructose 1,6-bisphosphate + H2O <=> D-Fructose 6-phosphate + Orthophosphate (R00762, EC 3.1.3.11). Catalysed by fructose-1,6-bisphosphatase II: glpX (PAB09_04990).
- D-Fructose 6-phosphate <=> D-Fructose 1,6-bisphosphate. Diphosphate + D-Fructose 6-phosphate <=> Orthophosphate + D-Fructose 1,6-bisphosphate (R00764, EC 2.7.1.90). Catalysed by ATP-dependent phosphofructokinase / diphosphate-dependent phosphofructokinase: PAB09_05950.
- D-Fructose 1,6-bisphosphate <=> D-Glyceraldehyde 3-phosphate. D-Fructose 1,6-bisphosphate <=> Glycerone phosphate + D-Glyceraldehyde 3-phosphate (R01068, EC 4.1.2.13). Catalysed by fructose-bisphosphate aldolase, class II: fbaA (PAB09_11650).
- D-Glyceraldehyde 3-phosphate <=> Glycerone phosphate (R01015, EC 5.3.1.1). Catalysed by triosephosphate isomerase (TIM): tpiA (PAB09_07355).
- D-Fructose 1-phosphate <=> Glycerone phosphate + D-Glyceraldehyde (R02568, EC 4.1.2.13). Catalysed by fructose-bisphosphate aldolase, class II: fbaA.
- D-Fructose 1-phosphate => D-Fructose 1,6-bisphosphate. ATP + D-Fructose 1-phosphate <=> ADP + D-Fructose 1,6-bisphosphate (R13203, EC 2.7.1.56). Catalysed by 1-phosphofructokinase: PAB09_07995.
- D-Fructose => D-Fructose 1-phosphate. Protein N(pi)-phospho-L-histidine + D-Fructose <=> Protein histidine + D-Fructose 1-phosphate (R03232, EC 2.7.1.202). Catalysed by fructose PTS system EIIBC or EIIC component: PAB09_08000.
- D-Mannose => D-Mannose 6-phosphate. Protein N(pi)-phospho-L-histidine + D-Mannose <=> Protein histidine + D-Mannose 6-phosphate (R02630, EC 2.7.1.191). Catalysed by mannose PTS system EIIAB component: PAB09_00985; mannose PTS system EIIC component: PAB09_00980; mannose PTS system EIID component: manZ (PAB09_00975).
- D-Allose 6-phosphate <=> D-Allulose 6-phosphate (R09030, EC 5.3.1.6). Catalysed by ribose 5-phosphate isomerase B: PAB09_09985.

This pathway is Fructose and mannose metabolism - Corynebacterium sp. SCR221107.
KEGG pathway cors00051
Class: Metabolism > Carbohydrate metabolism

## Modules complete in this genome
- GDP-Man biosynthesis, Fru-6P => GDP-Man (M01000)
